L-asparagine biosynthesis in Piprites chloris

Class: Amino-acid biosynthesis. Proteins placed by automatic annotation (unreviewed entries).

Sub-pathway: L-asparagine from L-aspartate (L-Gln route)
Step 1 of 1: asparagine synthase (glutamine-hydrolyzing) (EC 6.3.5.4). Genes: Asns (PIPCHL_R00747, A0A7L0IGM9)
  L-aspartate + L-glutamine + ATP + H2O = L-asparagine + L-glutamate + AMP + diphosphate + H(+) [RHEA:12228]
